Protein glycosylation in Fontibacillus phaseoli

Class: Protein modification. Proteins placed by automatic annotation (unreviewed entries).

Other members. Genes: DFP94_113111 (A0A369B443)
